L-kynurenine degradation in Pontibacter qinzhouensis

Class: Amino-acid degradation. Proteins placed by automatic annotation (unreviewed entries).

Sub-pathway: L-alanine and anthranilate from L-kynurenine
Step 1 of 1: kynureninase (EC 3.7.1.3). Genes: kynU (FVR03_00260, A0A5C8KFN1)
  3-hydroxy-L-kynurenine + H2O = 3-hydroxyanthranilate + L-alanine + H(+) [RHEA:25143]
  L-kynurenine + H2O = anthranilate + L-alanine + H(+) [RHEA:16813]
